p75 NTR receptor-mediated signalling

Organism: Xenopus tropicalis
Source: Reactome R-XTR-193704; GO: neurotrophin TRK receptor signaling pathway (GO:0048011)

Inferred computationally, by protein orthology, from the curated human pathway; names of forms and residue numbers follow that pathway's proteins.

PMID: 16939974, 12671646, 16699811, 16025106

Part of: Death Receptor Signaling
Sub-pathways:
- p75NTR signals via NF-kB
- NFG and proNGF binds to p75NTR
- Regulated proteolysis of p75NTR
- Cell death signalling via NRAGE, NRIF and NADE
- p75NTR regulates axonogenesis

Members (sub-pathways included) (20): adam17, aph1a, arhgdia, ikbkb, mapk8, myd88, ncstn, nfkbia, ngf, ngfr, psen1, psen2, psenen, rhoa, ripk2, rps27a, sqstm1, traf6, uba52, ubc